Alanine, aspartate and glutamate metabolism - Fontisubflavum oceani
KEGG pathway rhoc00250
Organism: Fontisubflavum oceani (Prokaryotes > Bacteria > Alphaproteobacteria > Fontisubflavum)
Projected from a reference pathway through KEGG orthologs, so not all of it need apply to this organism.
Class: Metabolism > Amino acid metabolism

## GABA (gamma-Aminobutyrate) shunt (module M00027, partly present)
1) L-Glutamate => 4-Aminobutanoate. Reaction R00261. No gene is listed for this step.
2) 4-Aminobutanoate <=> Succinate semialdehyde. 4-Aminobutanoate + Pyruvate <=> Succinate semialdehyde + L-Alanine (R10178, EC 2.6.1.96). Catalysed by 4-aminobutyrate---pyruvate transaminase: QTA57_09615.
3) Succinate semialdehyde => Succinate. Succinate semialdehyde + NAD+ + H2O <=> Succinate + NADH + H+ (R00713, EC 1.2.1.16). Catalysed by succinate-semialdehyde dehydrogenase / glutarate-semialdehyde dehydrogenase: QTA57_02805, QTA57_15280. Alternatively: Succinate semialdehyde + NADP+ + H2O <=> Succinate + NADPH + H+ (R00714, EC 1.2.1.16, 1.2.1.79). Catalysed by succinate-semialdehyde dehydrogenase / glutarate-semialdehyde dehydrogenase: QTA57_02805, QTA57_15280.

## Further reactions
  L-Glutamate <=> Ammonia + 2-Oxoglutarate. L-Glutamate + NADP+ + H2O <=> 2-Oxoglutarate + Ammonia + NADPH + H+ (R00248, EC 1.4.1.13). Catalysed by glutamate synthase (NADPH) large chain: gltB (QTA57_05075); glutamate synthase (NADPH) small chain: QTA57_05055.
  L-Glutamine + 2-Oxoglutarate => L-Glutamate. 2 L-Glutamate + NADP+ <=> L-Glutamine + 2-Oxoglutarate + NADPH + H+ (R00114, EC 1.4.1.13). Catalysed by glutamate synthase (NADPH) large chain: gltB; glutamate synthase (NADPH) small chain: QTA57_05055.
  L-Glutamine => Ammonia + L-Glutamate. L-Glutamine + H2O <=> L-Glutamate + Ammonia (R00256, EC 3.5.1.2, 6.3.5.5). Catalysed by carbamoyl-phosphate synthase small subunit: carA (QTA57_18055); phosphoribosylformylglycinamidine synthase subunit PurQ / glutaminase: purQ (QTA57_15435).
  L-Glutamine => Carbamoyl phosphate. 2 ATP + L-Glutamine + HCO3- + H2O <=> 2 ADP + Orthophosphate + L-Glutamate + Carbamoyl phosphate (R00575, EC 6.3.5.5). Catalysed by carbamoyl-phosphate synthase small subunit: carA.
  L-Glutamine => D-Glucosamine 6-phosphate. L-Glutamine + D-Fructose 6-phosphate <=> L-Glutamate + D-Glucosamine 6-phosphate (R00768, EC 2.6.1.16). Catalysed by glutamine---fructose-6-phosphate transaminase (isomerizing): glmS (QTA57_00335).
  (S)-1-Pyrroline-5-carboxylate <=> L-Glutamate. (S)-1-Pyrroline-5-carboxylate + NAD+ + 2 H2O <=> L-Glutamate + NADH + H+ (R00707, EC 1.2.1.88). Catalysed by RHH-type transcriptional regulator, proline utilization regulon repressor / proline dehydrogenase / delta 1-pyrroline-5-carboxylate dehydrogenase: putA (QTA57_12860).
  (S)-1-Pyrroline-5-carboxylate <=> L-Glutamate. (S)-1-Pyrroline-5-carboxylate + NADP+ + 2 H2O <=> L-Glutamate + NADPH + H+ (R00708, EC 1.2.1.88). Catalysed by RHH-type transcriptional regulator, proline utilization regulon repressor / proline dehydrogenase / delta 1-pyrroline-5-carboxylate dehydrogenase: putA.
  Pyruvate => L-Alanine. L-Alanine + NAD+ + H2O <=> Pyruvate + Ammonia + NADH + H+ (R00396, EC 1.4.1.1). Catalysed by alanine dehydrogenase: ald (QTA57_06720).
  L-Alanine => Pyruvate. L-Alanine + Glyoxylate <=> Pyruvate + Glycine (R00369, EC 2.6.1.44). Catalysed by alanine-glyoxylate transaminase / serine-glyoxylate transaminase / serine-pyruvate transaminase: QTA57_07730, QTA57_08480.
  L-Aspartate <=> Oxaloacetate. L-Aspartate + 2-Oxoglutarate <=> Oxaloacetate + L-Glutamate (R00355, EC 2.6.1.1). Catalysed by aspartate aminotransferase: QTA57_16490.
  L-Aspartate <=> D-Aspartate (R00491, EC 5.1.1.13). Catalysed by aspartate racemase: QTA57_15770.
  L-Aspartate => N6-(1,2-Dicarboxyethyl)-AMP. GTP + IMP + L-Aspartate <=> GDP + Orthophosphate + N6-(1,2-Dicarboxyethyl)-AMP (R01135, EC 6.3.4.4). Catalysed by adenylosuccinate synthase: QTA57_09710.
  N6-(1,2-Dicarboxyethyl)-AMP => Fumarate. N6-(1,2-Dicarboxyethyl)-AMP <=> Fumarate + AMP (R01083, EC 4.3.2.2). Catalysed by adenylosuccinate lyase: purB (QTA57_16505).
  L-Aspartate => N-Carbamoyl-L-aspartate. Carbamoyl phosphate + L-Aspartate <=> Orthophosphate + N-Carbamoyl-L-aspartate (R01397, EC 2.1.3.2). Catalysed by aspartate carbamoyltransferase catalytic subunit: QTA57_03490.
  L-Aspartate => N-(L-Arginino)succinate. ATP + L-Citrulline + L-Aspartate <=> AMP + Diphosphate + N-(L-Arginino)succinate (R01954, EC 6.3.4.5). Catalysed by argininosuccinate synthase: QTA57_04660.
  N-(L-Arginino)succinate => Fumarate. N-(L-Arginino)succinate <=> Fumarate + L-Arginine (R01086, EC 4.3.2.1). Catalysed by argininosuccinate lyase: argH (QTA57_06780).
